A KEGG organism pathway
Organism: Limibacterium fermenti (Prokaryotes > Bacteria > Bacteroidota > Limibacterium)
Genes are placed on KEGG's reference pathway by orthology. The organism may not use every step.
Only part of this genome's gene assignments is listed here.

[Reactions]
15-cis-Phytoene => all-trans-Phytofluene. 15-cis-Phytoene + Acceptor <=> all-trans-Phytofluene + Reduced acceptor (R09692, EC 1.3.99.28, 1.3.99.29, 1.3.99.31). Catalysed by phytoene desaturase: crtI (ABNK31_15005).
all-trans-Phytofluene => all-trans-zeta-Carotene. all-trans-Phytofluene + Acceptor <=> all-trans-zeta-Carotene + Reduced acceptor (R04787, EC 1.3.99.28, 1.3.99.29, 1.3.99.31). Catalysed by phytoene desaturase: crtI.
all-trans-zeta-Carotene => all-trans-Neurosporene. all-trans-zeta-Carotene + Reduced acceptor + Oxygen <=> all-trans-Neurosporene + 2 H2O + Acceptor (R04798, EC 1.3.99.26, 1.3.99.28, 1.3.99.31). Catalysed by phytoene desaturase: crtI.
all-trans-Neurosporene => Lycopene. all-trans-Neurosporene + Reduced acceptor + Oxygen <=> Lycopene + Acceptor + 2 H2O (R04800, EC 1.3.99.26, 1.3.99.31). Catalysed by phytoene desaturase: crtI.

This pathway is Carotenoid biosynthesis - Limibacterium fermenti.
KEGG pathway lfg00906
Class: Metabolism > Metabolism of terpenoids and polyketides
